MapMan bin: Cellular respiration > oxidative phosphorylation > NADH dehydrogenase complex > module P (proton translocation) > component ND4L/NQO11
Species: Populus trichocarpa
Database: MapMan bin assignment (PLAZA 5.0)
Identifier: 2.4.1.3.5
Parent bin: Cellular respiration > oxidative phosphorylation > NADH dehydrogenase complex > module P (proton translocation)

Genes assigned to this bin (2):
- Potri.007G061661
- Potri.007G062622
